Organism: Helianthus annuus
Source: MapMan bin assignment (PLAZA 5.0)

Genes assigned to this bin (2):
- HanXRQChr08g0229101
- HanXRQChr09g0258441

MapMan bin: Protein biosynthesis > translation initiation > Pre-Initiation Complex (PIC) module > eIF3 mRNA-to-PIC binding complex > component eIF3e
Identifier: 17.4.1.3.5
Parent bin: Protein biosynthesis > translation initiation > Pre-Initiation Complex (PIC) module > eIF3 mRNA-to-PIC binding complex
